Pyrimidine synthesis in Achromobacter xylosoxidans NCTC10807
Subsystem of AGORA2 Achromobacter xylosoxidans NCTC10807, a genome-scale metabolic model of Achromobacter xylosoxidans NCTC10807, version 2.01. It holds 9 reactions and 17 genes.

1. Carbamoyl-Phosphate Synthase (Glutamine-Hydrolysing), EC 6.3.5.5
   2 ATP + L-glutamine + H2O + Bicarbonate => 2 ADP + Carbamoyl phosphate + L-glutamate + 2 H+ + phosphate  (cytosol)
   Genes: Achromobacter_xylosoxidans_NCTC10807__.RAST.CDS.4913 and Achromobacter_xylosoxidans_NCTC10807__.RAST.CDS.4914

2. aspartate carbamoyltransferase, EC 2.1.3.2
   L-aspartate + Carbamoyl phosphate => N-Carbamoyl-L-aspartate + H+ + phosphate  (cytosol)
   Genes: Achromobacter_xylosoxidans_NCTC10807__.RAST.CDS.615 or Achromobacter_xylosoxidans_NCTC10807__.RAST.CDS.1746

3. Dihydroorotase, EC 3.5.2.3
   (S)-dihydroorotate + H2O <=> N-Carbamoyl-L-aspartate + H+  (cytosol)
   Genes: Achromobacter_xylosoxidans_NCTC10807__.RAST.CDS.799 or Achromobacter_xylosoxidans_NCTC10807__.RAST.CDS.616

4. CTP Synthase (Glutamine), EC 6.3.4.2
   ATP + L-glutamine + H2O + UTP => ADP + CTP + L-glutamate + 2 H+ + phosphate  (cytosol)
   Genes: Achromobacter_xylosoxidans_NCTC10807__.RAST.CDS.1517

5. dihydoorotic acid dehydrogenase (quinone8), EC 1.3.5.2
   (S)-dihydroorotate + Ubiquinone-8 => Orotate + Ubiquinol-8  (cytosol)
   Genes: Achromobacter_xylosoxidans_NCTC10807__.RAST.CDS.1051

6. Orotidine-5-phosphate pyrophosphate phosphoribosyltransferase, EC 2.4.2.10
   Orotate + 5-Phospho-alpha-D-ribose 1-diphosphate => Orotidine 5-phosphate + Diphosphate  (cytosol)
   Genes: Achromobacter_xylosoxidans_NCTC10807__.RAST.CDS.6020

7. Orotidine-5-Phosphate Decarboxylase, EC 4.1.1.23
   H+ + Orotidine 5-phosphate => CO2 + UMP  (cytosol)
   Genes: Achromobacter_xylosoxidans_NCTC10807__.RAST.CDS.5399

8. dihydroorotic acid (menaquinone-8), EC 1.3.5.2
   (S)-dihydroorotate + Menaquinone 8 => Menaquinol 8 + Orotate  (cytosol)
   Genes: Achromobacter_xylosoxidans_NCTC10807__.RAST.CDS.1051

9. yUMP synthetase, EC 4.2.1.70
   alpha-D-Ribose 5-phosphate + uracil <=> H2O + Pseudouridine 5-phosphate  (cytosol)
   Genes: (Achromobacter_xylosoxidans_NCTC10807__.RAST.CDS.1691 and (Achromobacter_xylosoxidans_NCTC10807__.RAST.CDS.2401 or Achromobacter_xylosoxidans_NCTC10807__.RAST.CDS.2046 or Achromobacter_xylosoxidans_NCTC10807__.RAST.CDS.2902)) or (Achromobacter_xylosoxidans_NCTC10807__.RAST.CDS.1448 and Achromobacter_xylosoxidans_NCTC10807__.RAST.CDS.1685 and unknown genes and Achromobacter_xylosoxidans_NCTC10807__.RAST.CDS.1570 and unknown gene)